Tetrahydrofolate interconversion in Sphingorhabdus contaminans

Class: One-carbon metabolism. Proteins placed by automatic annotation (unreviewed entries).

Member: glycine hydroxymethyltransferase (EC 2.1.2.1); D-alanine 2-hydroxymethyltransferase (EC 2.1.2.7). Genes: glyA (FOM92_02465, A0A553WI61)
  (6R)-5,10-methylene-5,6,7,8-tetrahydrofolate + glycine + H2O = (6S)-5,6,7,8-tetrahydrofolate + L-serine [RHEA:15481]
  (6R)-5,10-methylene-5,6,7,8-tetrahydrofolate + D-alanine + H2O = 2-methylserine + (6S)-5,6,7,8-tetrahydrofolate [RHEA:10064]
Member: methylenetetrahydrofolate reductase (NADH) (EC 1.5.1.54); methylenetetrahydrofolate reductase [NAD(P)H] (EC 1.5.1.20). Genes: metF (FOM92_13140, A0A553WBK9)
  (6S)-5-methyl-5,6,7,8-tetrahydrofolate + NAD(+) = (6R)-5,10-methylene-5,6,7,8-tetrahydrofolate + NADH + H(+) [RHEA:19821]
Member: methylenetetrahydrofolate dehydrogenase (NADP(+)) (EC 1.5.1.5); methenyltetrahydrofolate cyclohydrolase (EC 3.5.4.9). Genes: folD (FOM92_12365, A0A553WB78)
  (6R)-5,10-methylene-5,6,7,8-tetrahydrofolate + NADP(+) = (6R)-5,10-methenyltetrahydrofolate + NADPH [RHEA:22812]
  (6R)-5,10-methenyltetrahydrofolate + H2O = (6R)-10-formyltetrahydrofolate + H(+) [RHEA:23700]
